DNA damage response > DNA repair polymerase activities > DNA polymerase kappa (POLK)
Allium sativum, MapMan bin assignment (PLAZA 5.0)

Identifier: 14.2.3
Parent bin: DNA damage response > DNA repair polymerase activities

Genes assigned to this bin (1):
- Asa2G02604
